MapMan bin: Cell cycle organisation > mitosis and meiosis > chromosome segregation > prospindle assembly factor (TPX2)
Species: Avicennia marina
Database: MapMan bin assignment (PLAZA 5.0)
Identifier: 13.3.2.1
Parent bin: Cell cycle organisation > mitosis and meiosis > chromosome segregation

Genes assigned to this bin (2):
- MSTRG.14940
- MSTRG.6668
